Riboflavin metabolism - Acidovorax sp. JS42
KEGG pathway ajs00740
Organism: Acidovorax sp. JS42 (Prokaryotes > Bacteria > Betaproteobacteria > Acidovorax)
Derived from the reference map by orthology, which does not show that the pathway is active here.
Class: Metabolism > Metabolism of cofactors and vitamins

Riboflavin biosynthesis, plants and bacteria, GTP => riboflavin/FMN/FAD (module M00125, complete in this genome):
Step 1: GTP => 2,5-Diamino-6-(5-phospho-D-ribosylamino)pyrimidin-4(3H)-one. GTP + 4 H2O <=> Formate + 2,5-Diamino-6-(5-phospho-D-ribosylamino)pyrimidin-4(3H)-one + 2 Orthophosphate (R00425, EC 3.5.4.25). Catalysed by 3,4-dihydroxy 2-butanone 4-phosphate synthase / GTP cyclohydrolase II: Ajs_2766.
Step 2: 2,5-Diamino-6-(5-phospho-D-ribosylamino)pyrimidin-4(3H)-one => 5-Amino-6-(5'-phosphoribosylamino)uracil. 2,5-Diamino-6-(5-phospho-D-ribosylamino)pyrimidin-4(3H)-one + H2O <=> 5-Amino-6-(5'-phosphoribosylamino)uracil + Ammonia (R03459, EC 3.5.4.26). Catalysed by diaminohydroxyphosphoribosylaminopyrimidine deaminase / 5-amino-6-(5-phosphoribosylamino)uracil reductase: Ajs_3190.
Step 3: 5-Amino-6-(5'-phosphoribosylamino)uracil => 5-Amino-6-(5'-phospho-D-ribitylamino)uracil. 5-Amino-6-(5'-phospho-D-ribitylamino)uracil + NADP+ <=> 5-Amino-6-(5'-phosphoribosylamino)uracil + NADPH + H+ (R03458, EC 1.1.1.193). Catalysed by diaminohydroxyphosphoribosylaminopyrimidine deaminase / 5-amino-6-(5-phosphoribosylamino)uracil reductase: Ajs_3190.
Step 4: 5-Amino-6-(5'-phospho-D-ribitylamino)uracil => 5-Amino-6-(1-D-ribitylamino)uracil. 5-Amino-6-(5'-phospho-D-ribitylamino)uracil + H2O <=> 5-Amino-6-(1-D-ribitylamino)uracil + Orthophosphate (R07280, EC 3.1.3.104). Catalysed by FMN hydrolase / 5-amino-6-(5-phospho-D-ribitylamino)uracil phosphatase: Ajs_1653.
Step 5: New starting compound: D-Ribulose 5-phosphate => L-3,4-Dihydroxybutan-2-one 4-phosphate. D-Ribulose 5-phosphate <=> L-3,4-Dihydroxybutan-2-one 4-phosphate + Formate (R07281, EC 4.1.99.12). Catalysed by 3,4-dihydroxy 2-butanone 4-phosphate synthase: Ajs_2261; 3,4-dihydroxy 2-butanone 4-phosphate synthase / GTP cyclohydrolase II: Ajs_2766.
Step 6: 5-Amino-6-(1-D-ribitylamino)uracil + L-3,4-Dihydroxybutan-2-one 4-phosphate => 6,7-Dimethyl-8-(D-ribityl)lumazine. 5-Amino-6-(1-D-ribitylamino)uracil + L-3,4-Dihydroxybutan-2-one 4-phosphate <=> 6,7-Dimethyl-8-(D-ribityl)lumazine + 2 H2O + Orthophosphate (R04457, EC 2.5.1.78). Catalysed by 6,7-dimethyl-8-ribityllumazine synthase: Ajs_2767.
Step 7: 6,7-Dimethyl-8-(D-ribityl)lumazine => Riboflavin. 2 6,7-Dimethyl-8-(D-ribityl)lumazine <=> Riboflavin + 5-Amino-6-(1-D-ribitylamino)uracil (R00066, EC 2.5.1.9). Catalysed by riboflavin synthase: Ajs_4077.
Step 8: Riboflavin => FMN. ATP + Riboflavin <=> ADP + FMN (R00549, EC 2.7.1.26). Catalysed by riboflavin kinase / FMN adenylyltransferase: Ajs_3398.
Step 9: FMN => FAD. ATP + FMN <=> Diphosphate + FAD (R00161, EC 2.7.7.2). Catalysed by riboflavin kinase / FMN adenylyltransferase: Ajs_3398.

Further reactions:
* FMN => Riboflavin. FMN + H2O <=> Riboflavin + Orthophosphate (R00548, EC 3.1.3.102). Catalysed by FMN hydrolase / 5-amino-6-(5-phospho-D-ribitylamino)uracil phosphatase: Ajs_1653.
* Reduced FMN => Dimethylbenzimidazole. Reduced FMN + Oxygen <=> Dimethylbenzimidazole + D-Erythrose 4-phosphate + H2O (R09083, EC 1.13.11.79). Catalysed by 5,6-dimethylbenzimidazole synthase: Ajs_3177.
* Dimethylallyl phosphate + Reduced FMN => Prenylated FMNH2. Dimethylallyl phosphate + Reduced FMN <=> Prenylated FMNH2 + Orthophosphate (R11225, EC 2.5.1.129). Catalysed by flavin prenyltransferase: Ajs_3224.

Modules complete in this genome:
* Riboflavin biosynthesis, plants and bacteria, GTP => riboflavin/FMN/FAD (M00125)
